Organism: Corchorus capsularis. Proteins placed by automatic annotation (unreviewed entries).

Member: glucose-1-phosphate adenylyltransferase (EC 2.7.7.27). Genes: CCACVL1_21996 (A0A1R3H1M5), CCACVL1_16816 (A0A1R3HVB7), CCACVL1_08945 (A0A1R3IYA1), CCACVL1_07769 (A0A1R3J418)
  alpha-D-glucose 1-phosphate + ATP + H(+) = ADP-alpha-D-glucose + diphosphate [RHEA:12120]
Member: starch synthase (EC 2.4.1.21). Genes: CCACVL1_26604 (A0A1R3GE79), CCACVL1_15399 (A0A1R3I2L4), CCACVL1_13773 (A0A1R3I9N7), CCACVL1_03234 (A0A1R3K1S6), CCACVL1_02769 (A0A1R3K679)
  [(1->4)-alpha-D-glucosyl](n) + ADP-alpha-D-glucose = [(1->4)-alpha-D-glucosyl](n+1) + ADP + H(+) [RHEA:18189]
Other members. Genes: CCACVL1_13322 (A0A1R3IBC3), CCACVL1_12072 (A0A1R3IHN8), CCACVL1_11364 (A0A1R3ILT2), CCACVL1_04513 (A0A1R3JS24)

Pathway: starch biosynthesis (glycan biosynthesis) in Corchorus capsularis.
